Pathway: Breast cancer - Sus scrofa (pig)
KEGG pathway ssc05224
Organism: Sus scrofa (pig) (Eukaryotes > Animals > Mammals > Artiodactyla)
Projected from a reference pathway through KEGG orthologs, so not all of it need apply to this organism.
Class: Human Diseases > Cancer: specific types

Breast cancer is the leading cause of cancer death among women worldwide. The vast majority of breast cancers are carcinomas that originate from cells lining the milk-forming ducts of the mammary gland. The molecular subtypes of breast cancer, which are based on the presence or absence of hormone receptors (estrogen and progesterone subtypes) and human epidermal growth factor receptor-2 (HER2), include: hormone receptor positive and HER2 negative (luminal A subtype), hormone receptor positive and HER2 positive (luminal B subtype), hormone receptor negative and HER2 positive (HER2 positive), and hormone receptor negative and HER2 negative (basal-like or triple-negative breast cancers (TNBCs)). Hormone receptor positive breast cancers are largely driven by the estrogen/ER pathway. In HER2 positive breast tumours, HER2 activates the PI3K/AKT and the RAS/RAF/MAPK pathways, and stimulate cell growth, survival and differentiation. In patients suffering from TNBC, the deregulation of various signalling pathways (Notch and Wnt/beta-catenin), EGFR protein have been confirmed. In the case of breast cancer only 8% of all cancers are hereditary, a phenomenon linked to genetic changes in BRCA1 or BRCA2. Somatic mutations in only three genes (TP53, PIK3CA and GATA3) occurred at >10% incidence across all breast cancers.

Interactions and regulation (reference wiring, genes placed by orthology):
- Estradiol-17beta binds the complex of NCOA1/NCOA3 + FOS/JUN/SP1 + ESR1/ESR2.
- ESR1/ESR2 induces expression of CCND1 and MYC.
- Estradiol-17beta binds ESR1/ESR2.
- Progesterone binds PGR.
- Estradiol-17beta binds the complex of NCOA1/NCOA3 + ESR1/ESR2.
- Progesterone binds the complex of PGR + NCOA1/NCOA3.
- FGF1 group (FGF1, FGF2, FGF9, FGF17, FGF6, FGF16, FGF8, FGF5, FGF20, FGF4, FGF3, FGF18, FGF10, FGF7, FGF22, FGF19, FGF21, FGF23) activates FGFR1.
- FGFR1 activates SHC1 group (SHC1, SHC2, SHC3, SHC4) and PIK3CD group (PIK3CD, PIK3CA, PIK3CB, PIK3R3, PIK3R2, PIK3R1).
- SHC1 group activates GRB2.
- GRB2 activates SOS2/SOS1.
- SOS2/SOS1 activates HRAS/KRAS/NRAS.
- HRAS/KRAS/NRAS activates ARAF/BRAF/RAF1.
- ARAF/BRAF/RAF1 activates MAP2K1/MAP2K2 by phosphorylation.
- MAP2K1/MAP2K2 activates MAPK1/MAPK3 by phosphorylation.
- PIK3CD group activates Phosphatidylinositol-3,4,5-trisphosphate.
- Phosphatidylinositol-3,4,5-trisphosphate activates AKT1/AKT3/AKT2.
- AKT1/AKT3/AKT2 indirectly activates MTOR.
- MTOR activates RPS6KB1/RPS6KB2.
- ERBB2 activates SHC1 group and PIK3CD group.
- PTEN inhibits Phosphatidylinositol-3,4,5-trisphosphate by dephosphorylation.
- PGR induces expression of WNT1/WNT4 and TNFSF11.
- IGF1 activates IGF1R.
- IGF1R activates SHC1 group and PIK3CD group.
- EGF activates EGFR.
- EGFR activates SHC1 group and PIK3CD group.
- TP53 has lost its interaction with CDKN1A, GADD45G/GADD45A/GADD45B, BAX, BAK1, DDB2 and POLK.
- The complex of CDK4 + CCND1 phosphorylates RB1.
- RB1 dissociates from E2F1/E2F2/E2F3.
- JAG1/JAG2 activates NOTCH1 group (NOTCH1, NOTCH2, NOTCH3, NOTCH4).
- NOTCH1 group induces expression of ERBB2, HES1/HES5, HEY2/HEY1/HEYL and FLT4.
- HES1/HES5 induces expression of CCND1, CDKN1A, MYC, NFKB2 and ERBB2.
- HEY2/HEY1/HEYL induces expression of CCND1, CDKN1A, MYC, NFKB2 and ERBB2.
- KIT activates SHC1 group and PIK3CD group.
- DLL4/DLL3/DLL1 activates NOTCH1 group.
- WNT2 group (WNT2, WNT2B, WNT3A, WNT3, WNT4, WNT5B, WNT5A, WNT6, WNT7A, WNT7B, WNT8B, WNT8A, WNT9A, WNT9B, WNT10B, WNT10A, WNT11, WNT16, WNT1) activates the complex of LRP6/LRP5 + FZD7 group (FZD7, FZD1, FZD2, FZD3, FZD4, FZD5, FZD8, FZD6, FZD10, FZD9).
- FZD7 group activates DVL1/DVL3/DVL2.
- DVL1/DVL3/DVL2 inhibits GSK3B.
- GSK3B inhibits CTNNB1 by phosphorylation.
- GSK3B binds AXIN1/AXIN2.
- AXIN1/AXIN2 binds APC/APC2.
- CTNNB1 binds CSNK1A1.
- CTNNB1 activates TCF7 group (TCF7, TCF7L1, TCF7L2, LEF1).
- TCF7 group induces expression of MYC and CCND1.
- FRAT1/FRAT2 binds DVL1/DVL3/DVL2.

Genes:
- ESR1 (397435): estrogen receptor [K08550]
- ESR2 (396697): estrogen receptor beta [K08551]
- NCOA1 (574068): nuclear receptor coactivator 1 [K09101; EC 2.3.1.48]
- NCOA3 (100135659): nuclear receptor coactivator 3 [K11256; EC 2.3.1.48]
- FOS (100144486): proto-oncogene c-Fos [K04379]
- JUN (396913): transcription factor AP-1 [K04448]
- SP1 (396575): transcription factor Sp1 isoform X1 [K04684]
- CCND1 (100738589): G1/S-specific cyclin-D1 [K04503]
- MYC (448810): myc proto-oncogene protein [K04377]
- PGR (396805): progesterone receptor [K08556]
- WNT1 (100525462): proto-oncogene Wnt-1 [K03209]
- WNT4 (100327037): protein Wnt-4 [K00408]
- TNFSF11 (100037976): tumor necrosis factor ligand superfamily member 11 [K05473]
- ERBB2 (100516641): receptor tyrosine-protein kinase erbB-2 precursor [K05083; EC 2.7.10.1]
- FGF1 (397497): fibroblast growth factor 1 [K18496]
- FGF2 (397643): fibroblast growth factor 2 [K18497]
- FGF9 (396717): fibroblast growth factor 9 [K04358]
- FGF17 (100155720): fibroblast growth factor 17 [K04358]
- FGF6 (100152116): fibroblast growth factor 6 [K04358]
- FGF16 (100152223): fibroblast growth factor 16 [K04358]
- FGF8 (100156242): LOW QUALITY PROTEIN: fibroblast growth factor 8 [K04358]
- FGF5 (100513672): fibroblast growth factor 5 isoform X1 [K04358]
- FGF20 (100516301): fibroblast growth factor 20 [K04358]
- FGF4 (100518595): fibroblast growth factor 4 [K04358]
- FGF3 (100519127): fibroblast growth factor 3 [K04358]
- FGF18 (100525013): fibroblast growth factor 18 isoform X2 [K04358]
- FGF10 (100525086): fibroblast growth factor 10 [K04358]
- FGF7 (397281): fibroblast growth factor 7 [K04358]
- FGF22 (110259378): fibroblast growth factor 22 [K04358]
- FGF19 (100518950): fibroblast growth factor 19 [K22603]
- FGF21 (100302504): fibroblast growth factor 21 precursor [K22429]
- FGF23 (100155339): fibroblast growth factor 23 [K22428]
- FGFR1 (100153248): LOW QUALITY PROTEIN: fibroblast growth factor receptor 1 [K04362; EC 2.7.10.1]
- IGF1 (397491): insulin-like growth factor I precursor [K05459]
- IGF1R (397350): insulin-like growth factor 1 receptor precursor [K05087; EC 2.7.10.1]
- EGF (397083): pro-epidermal growth factor precursor [K04357]
- EGFR (397070): epidermal growth factor receptor precursor [K04361; EC 2.7.10.1]
- KIT (396810): mast/stem cell growth factor receptor Kit precursor [K05091; EC 2.7.10.1]
- SHC1 (100156321): SHC-transforming protein 1 isoform X2 [K06279]
- SHC2 (110259382): SHC-transforming protein 2 [K17447]
- SHC3 (102164918): SHC-transforming protein 3 isoform X1 [K17448]
- SHC4 (100526147): SHC-transforming protein 4 isoform X1 [K17449]
- GRB2 (100192436): growth factor receptor-bound protein 2 [K04364]
- SOS2 (100156602): son of sevenless homolog 2 [K03099]
- SOS1 (100520187): son of sevenless homolog 1 isoform X1 [K03099]
- HRAS (110259208): GTPase HRas isoform X1 [K02833]
- KRAS (100518251): GTPase KRas isoform X2 [K07827]
- NRAS (100739349): GTPase NRas precursor [K07828]
- ARAF (397601): serine/threonine-protein kinase A-Raf [K08845; EC 2.7.11.1]
- BRAF (100514612): serine/threonine-protein kinase B-raf isoform X6 [K04365; EC 2.7.11.1]
- RAF1 (100737448): RAF proto-oncogene serine/threonine-protein kinase isoform X1 [K04366; EC 2.7.11.1]
- MAP2K1 (100233191): dual specificity mitogen-activated protein kinase kinase 1 [K04368; EC 2.7.12.2]
- MAP2K2 (100525505): dual specificity mitogen-activated protein kinase kinase 2 [K04369; EC 2.7.12.2]
- MAPK1 (100153927): mitogen-activated protein kinase 1 [K04371; EC 2.7.11.24]
- MAPK3 (445013): mitogen-activated protein kinase 3 [K04371; EC 2.7.11.24]
- PIK3CD (100518131): phosphatidylinositol 4,5-bisphosphate 3-kinase catalytic subunit delta isoform isoform X1 [K00922; EC 2.7.1.153]
- PIK3CA (100621789): phosphatidylinositol 4,5-bisphosphate 3-kinase catalytic subunit alpha isoform [K00922; EC 2.7.1.153]
- PIK3CB (100622559): phosphatidylinositol 4,5-bisphosphate 3-kinase catalytic subunit beta isoform isoform X1 [K00922; EC 2.7.1.153]
- PIK3R3 (100511937): phosphatidylinositol 3-kinase regulatory subunit gamma isoform X1 [K02649]
- PIK3R2 (100739510): phosphatidylinositol 3-kinase regulatory subunit beta [K02649]
- PIK3R1 (100623707): phosphatidylinositol 3-kinase regulatory subunit alpha isoform X2 [K02649]
- PTEN (100156264): phosphatidylinositol 3,4,5-trisphosphate 3-phosphatase and dual-specificity protein phosphatase PTEN [K01110; EC 3.1.3.16, 3.1.3.48, 3.1.3.67]
- AKT1 (100126861): RAC-alpha serine/threonine-protein kinase [K04456; EC 2.7.11.1]
- AKT3 (100513811): RAC-gamma serine/threonine-protein kinase [K04456; EC 2.7.11.1]
- AKT2 (100127478): RAC-beta serine/threonine-protein kinase [K04456; EC 2.7.11.1]
- MTOR (100127359): serine/threonine-protein kinase mTOR [K07203; EC 2.7.11.1]
- RPS6KB1 (100127158): ribosomal protein S6 kinase beta-1 isoform X1 [K04688; EC 2.7.11.1]
- RPS6KB2 (100512153): ribosomal protein S6 kinase beta-2 isoform X1 [K04688; EC 2.7.11.1]
- JAG1 (100156773): protein jagged-1 isoform X2 [K06052]
- JAG2 (100522743): protein jagged-2 isoform X1 [K21635]
- DLL4 (100152163): delta-like protein 4 precursor [K06051]
- DLL3 (100520433): delta-like protein 3 [K06051]
- DLL1 (100620481): delta-like protein 1 isoform X1 [K06051]
- NOTCH1 (110258061): neurogenic locus notch homolog protein 1 [K02599]
- NOTCH2 (100153369): neurogenic locus notch homolog protein 2 isoform X1 [K20994]
- NOTCH3 (102158881): neurogenic locus notch homolog protein 3 [K20995]
- NOTCH4 (100144522): neurogenic locus notch homolog protein 4 precursor [K20996]
- HES1 (100499567): transcription factor HES-1 [K06054]
- HES5 (110261433): transcription factor HES-5 [K06055]
- HEY2 (100152404): hairy/enhancer-of-split related with YRPW motif protein 2 [K09091]
- HEY1 (100157952): hairy/enhancer-of-split related with YRPW motif protein 1 isoform X2 [K09091]
- HEYL (100518256): hairy/enhancer-of-split related with YRPW motif-like protein isoform X1 [K09091]
- FLT4 (100518179): vascular endothelial growth factor receptor 3 [K05097; EC 2.7.10.1]
- CDKN1A (100152215): LOW QUALITY PROTEIN: cyclin-dependent kinase inhibitor 1 [K06625]
- NFKB2 (100153829): nuclear factor NF-kappa-B p100 subunit isoform X1 [K04469]
- WNT2 (100516839): protein Wnt-2 [K00182]
- WNT2B (100520560): protein Wnt-2b isoform X1 [K00182]
- WNT3A (100514950): protein Wnt-3a isoform X1 [K00312]
- WNT3 (100519512): proto-oncogene Wnt-3 isoform X1 [K00312]
- WNT5B (100516268): LOW QUALITY PROTEIN: protein Wnt-5b [K00444]
- WNT5A (100627056): protein Wnt-5a isoform X1 [K00444]
- WNT6 (100622044): protein Wnt-6 [K00445]
- WNT7A (100153445): protein Wnt-7a [K00572]
- WNT7B (100626947): protein Wnt-7b isoform X1 [K00572]
- WNT8B (100513655): protein Wnt-8b isoform X1 [K00714]
- WNT8A (100739710): protein Wnt-8a [K00714]
- WNT9A (100512949): protein Wnt-9a [K01064]
- WNT9B (100738655): protein Wnt-9b [K01064]
- WNT10B (100126276): protein Wnt-10b precursor [K01357]
- WNT10A (100623646): LOW QUALITY PROTEIN: protein Wnt-10a [K01357]
- WNT11 (100521912): protein Wnt-11 [K01384]
- WNT16 (100511484): protein Wnt-16 [K01558]
- FZD7 (100513691): frizzled-7 [K02432]
- FZD1 (110262227): frizzled-1 [K02432]
- FZD2 (100337669): frizzled-2 precursor [K02235]
- FZD3 (100153078): frizzled-3 isoform X1 [K02329]
- FZD4 (100520319): LOW QUALITY PROTEIN: frizzled-4 [K02354]
- FZD5 (100519058): frizzled-5 [K02375]
- FZD8 (110255708): LOW QUALITY PROTEIN: frizzled-8 [K02375]
- FZD6 (100157360): frizzled-6 precursor [K02376]
- FZD10 (100511782): frizzled-10 [K02842]
- FZD9 (100625784): frizzled-9 [K02842]
- LRP6 (100515777): LOW QUALITY PROTEIN: low-density lipoprotein receptor-related protein 6 [K03068]
- LRP5 (100524299): low-density lipoprotein receptor-related protein 5 isoform X1 [K03068]
- DVL1 (100525170): segment polarity protein dishevelled homolog DVL-1 isoform X2 [K02353]
- DVL3 (100621038): segment polarity protein dishevelled homolog DVL-3 isoform X1 [K02353]
- DVL2 (100625452): LOW QUALITY PROTEIN: segment polarity protein dishevelled homolog DVL-2 [K02353]
- FRAT1 (110256598): proto-oncogene FRAT1 [K03069]
- FRAT2 (110256599): GSK-3-binding protein FRAT2 [K03096]
- GSK3B (100126852): glycogen synthase kinase-3 beta [K03083; EC 2.7.11.26]
- AXIN1 (100523725): axin-1 isoform X1 [K02157]
- AXIN2 (100739604): axin-2 isoform X1 [K04385]
- APC (100517932): adenomatous polyposis coli protein [K02085]
- APC2 (100579172): adenomatous polyposis coli protein 2 [K02085]
- CTNNB1 (397657): catenin beta-1 [K02105]
- CSNK1A1 (100514516): casein kinase I isoform X4 [K08957; EC 2.7.11.1]
- TCF7 (100512951): transcription factor 7 isoform X1 [K02620]
- TCF7L1 (100523899): LOW QUALITY PROTEIN: transcription factor 7-like 1 [K04490]
- TCF7L2 (100153922): transcription factor 7-like 2 isoform X26 [K04491]
- LEF1 (100170126): lymphoid enhancer-binding factor 1 [K04492]
- TP53 (397276): cellular tumor antigen p53 [K04451]
- GADD45G (100152997): growth arrest and DNA damage-inducible protein GADD45 gamma [K04402]
- GADD45A (733669): growth arrest and DNA damage-inducible protein GADD45 alpha [K04402]
- GADD45B (100621090): growth arrest and DNA damage-inducible protein GADD45 beta [K04402]
- BAX (396633): apoptosis regulator BAX isoform X1 [K02159]
- BAK1 (397543): bcl-2 homologous antagonist/killer isoform X2 [K14021]
- DDB2 (100513197): DNA damage-binding protein 2 isoform X2 [K10140]
- POLK (100518650): LOW QUALITY PROTEIN: DNA polymerase kappa [K03511; EC 2.7.7.7]
- CDK4 (100144492): cyclin-dependent kinase 4 [K02089; EC 2.7.11.22]
- RB1 (100151828): retinoblastoma-associated protein [K06618]
- E2F1 (100153846): transcription factor E2F1 [K17454]
- E2F2 (110261113): transcription factor E2F2 [K09389]
- E2F3 (100154407): transcription factor E2F3 isoform X1 [K06620]
- BRCA1 (100049662): breast cancer type 1 susceptibility protein isoform X15 [K10605; EC 2.3.2.27]
- BRCA2 (100624979): LOW QUALITY PROTEIN: breast cancer type 2 susceptibility protein [K08775]

Compounds on the reference map, across all species:
Progesterone; Estradiol-17beta; Phosphatidylinositol-3,4,5-trisphosphate

Related pathways:
- Homologous recombination; MAPK signaling pathway; Cell cycle; p53 signaling pathway; PI3K-Akt signaling pathway; Wnt signaling pathway; Notch signaling pathway; Estrogen signaling pathway

References:
- Zhang MH et al. Estrogen receptor-positive breast cancer molecular signatures and therapeutic potentials (Review). Biomed Rep 2:41-52 (2014) doi:10.3892/br.2013.187
- Dai X et al. Cancer Hallmarks, Biomarkers and Breast Cancer Molecular Subtypes. J Cancer 7:1281-94 (2016) doi:10.7150/jca.13141
- Schnitt SJ. Classification and prognosis of invasive breast cancer: from morphology to molecular taxonomy. Mod Pathol 23 Suppl 2:S60-4 (2010) doi:10.1038/modpathol.2010.33
- Title Comprehensive molecular portraits of human breast tumours. Nature 490:61-70 (2012) doi:10.1038/nature11412
- Eroles P et al. Molecular biology in breast cancer: intrinsic subtypes and signaling pathways. Cancer Treat Rev 38:698-707 (2012) doi:10.1016/j.ctrv.2011.11.005
- Karamouzis MV et al. Targeting androgen/estrogen receptors crosstalk in cancer Trends Cancer 2:35-48 (2016) doi:10.1016/j.trecan.2015.12.001
- Sharp A and Harper-Wynne C. Treatment of advanced breast cancer (ABC): the expanding landscape of targeted therapies J Cancer Biol Res 2:1036 (2014)
- Byler S et al. Genetic and epigenetic aspects of breast cancer progression and therapy. Anticancer Res 34:1071-7 (2014)
- Mohamed A et al. Targeted therapy for breast cancer. Am J Pathol 183:1096-112 (2013) doi:10.1016/j.ajpath.2013.07.005
- Ellis MJ et al. Whole-genome analysis informs breast cancer response to aromatase inhibition. Nature 486:353-60 (2012) doi:10.1038/nature11143
- Ma CX et al. Mechanisms of aromatase inhibitor resistance. Nat Rev Cancer 15:261-75 (2015) doi:10.1038/nrc3920
- Butt AJ et al. Downstream targets of growth factor and oestrogen signalling and endocrine resistance: the potential roles of c-Myc, cyclin D1 and cyclin E. Endocr Relat Cancer 12 Suppl 1:S47-59 (2005) doi:10.1677/erc.1.00993
- Dasgupta S et al. Nuclear receptor coactivators: master regulators of human health and disease. Annu Rev Med 65:279-92 (2014) doi:10.1146/annurev-med-051812-145316
- Brisken C. Progesterone signalling in breast cancer: a neglected hormone coming into the limelight. Nat Rev Cancer 13:385-96 (2013) doi:10.1038/nrc3518
- Scarpin KM et al. Progesterone action in human tissues: regulation by progesterone receptor (PR) isoform expression, nuclear positioning and coregulator expression. Nucl Recept Signal 7:e009 (2009) doi:10.1621/nrs.07009
- Knutson TP and Lange CA. Tracking progesterone receptor-mediated actions in breast cancer. Pharmacol Ther 142:114-25 (2014) doi:10.1016/j.pharmthera.2013.11.010
- Dittrich A et al. The HER2 Signaling Network in Breast Cancer--Like a Spider in its Web. J Mammary Gland Biol Neoplasia 19:253-70 (2014) doi:10.1007/s10911-014-9329-5
- Higgins MJ and Baselga J. Targeted therapies for breast cancer. J Clin Invest 121:3797-803 (2011) doi:10.1172/JCI57152
- Mukohara T. PI3K mutations in breast cancer: prognostic and therapeutic implications. Breast Cancer (Dove Med Press) 7:111-23 (2015) doi:10.2147/BCTT.S60696
- Schneider BP et al. Triple-negative breast cancer: risk factors to potential targets. Clin Cancer Res 14:8010-8 (2008) doi:10.1158/1078-0432.CCR-08-1208
- King TD et al. The Wnt/beta-catenin signaling pathway: a potential therapeutic target in the treatment of triple negative breast cancer. J Cell Biochem 113:13-8 (2012) doi:10.1002/jcb.23350
- Brown AM. Wnt signaling in breast cancer: have we come full circle? Breast Cancer Res 3:351-5 (2001) doi:10.1186/bcr321
- Geyer FC et al. beta-Catenin pathway activation in breast cancer is associated with triple-negative phenotype but not with CTNNB1 mutation. Mod Pathol 24:209-31 (2011) doi:10.1038/modpathol.2010.205
- Al-Hussaini H et al. Notch signaling pathway as a therapeutic target in breast cancer. Mol Cancer Ther 10:9-15 (2011) doi:10.1158/1535-7163.MCT-10-0677
- Rangel MC et al. Developmental signaling pathways regulating mammary stem cells and contributing to the etiology of triple-negative breast cancer. Breast Cancer Res Treat 156:211-26 (2016) doi:10.1007/s10549-016-3746-7
- Jamdade VS et al. Therapeutic targets of triple-negative breast cancer: a review. Br J Pharmacol 172:4228-37 (2015) doi:10.1111/bph.13211
- Karamboulas C and Ailles L. Developmental signaling pathways in cancer stem cells of solid tumors. Biochim Biophys Acta 1830:2481-95 (2013) doi:10.1016/j.bbagen.2012.11.008
- Ignatiadis M and Sotiriou C. Luminal breast cancer: from biology to treatment. Nat Rev Clin Oncol 10:494-506 (2013) doi:10.1038/nrclinonc.2013.124
- Shin SJ et al. Positive expression of insulin-like growth factor-1 receptor is associated with a positive hormone receptor status and a favorable prognosis in breast cancer. J Breast Cancer 17:113-20 (2014) doi:10.4048/jbc.2014.17.2.113
- Gasco M et al. The p53 pathway in breast cancer. Breast Cancer Res 4:70-6 (2002) doi:10.1186/bcr426
- Narod SA and Foulkes WD. BRCA1 and BRCA2: 1994 and beyond. Nat Rev Cancer 4:665-76 (2004) doi:10.1038/nrc1431
